# beta-Alanine metabolism - Proteus terrae subsp. cibarius
KEGG pathway pcib00410
Organism: Proteus terrae subsp. cibarius (Prokaryotes > Bacteria > Enterobacteria > Proteus)
Genes are placed on KEGG's reference pathway by orthology. The organism may not use every step.
Class: Metabolism > Metabolism of other amino acids

Reactions
  Propenoyl-CoA <=> 3-Hydroxypropionyl-CoA. 3-Hydroxypropionyl-CoA <=> Propenoyl-CoA + H2O (R03045, EC 4.2.1.17). Catalysed by 3-hydroxyacyl-CoA dehydrogenase / enoyl-CoA hydratase / 3-hydroxybutyryl-CoA epimerase: fadJ (F9282_12705); 3-hydroxyacyl-CoA dehydrogenase / enoyl-CoA hydratase / 3-hydroxybutyryl-CoA epimerase / enoyl-CoA isomerase: fadB (F9282_01925).
  beta-Alanine => Pantothenate. ATP + (R)-Pantoate + beta-Alanine <=> AMP + Diphosphate + Pantothenate (R02473, EC 6.3.2.1). Catalysed by pantoate--beta-alanine ligase: panC (F9282_03740).
  L-Aspartate => beta-Alanine. L-Aspartate <=> beta-Alanine + CO2 (R00489, EC 4.1.1.11). Catalysed by aspartate 1-decarboxylase: panD (F9282_03735).
  3-Aminopropanal => beta-Alanine. 3-Aminopropanal + NAD+ + H2O <=> beta-Alanine + NADH + H+ (R00904, EC 1.2.1.3). Catalysed by aldehyde dehydrogenase (NAD+): F9282_14030.
  4-Aminobutyraldehyde => 4-Aminobutanoate. 4-Aminobutyraldehyde + NAD+ + H2O <=> 4-Aminobutanoate + NADH + H+ (R02549, EC 1.2.1.3). Catalysed by aldehyde dehydrogenase (NAD+): F9282_14030.
